CDP-diacylglycerol biosynthesis in Streptomyces lincolnensis

Class: Phospholipid metabolism. Proteins placed by automatic annotation (unreviewed entries).

Sub-pathway: CDP-diacylglycerol from sn-glycerol 3-phosphate
Step 3 of 3: phosphatidate cytidylyltransferase (EC 2.7.7.41). Genes: SLINC_6057 (A0A1B1MI55)
  a 1,2-diacyl-sn-glycero-3-phosphate + CTP + H(+) = a CDP-1,2-diacyl-sn-glycerol + diphosphate [RHEA:16229]
